Pathway: Riboflavin metabolism - Alienimonas californiensis
KEGG pathway acaf00740
Organism: Alienimonas californiensis (Prokaryotes > Bacteria > Planctomycetota > Alienimonas)
Derived from the reference map by orthology, which does not show that the pathway is active here.
Class: Metabolism > Metabolism of cofactors and vitamins

[Riboflavin biosynthesis, plants and bacteria, GTP => riboflavin/FMN/FAD (module M00125, partly present)]
1. GTP => 2,5-Diamino-6-(5-phospho-D-ribosylamino)pyrimidin-4(3H)-one. GTP + 4 H2O <=> Formate + 2,5-Diamino-6-(5-phospho-D-ribosylamino)pyrimidin-4(3H)-one + 2 Orthophosphate (R00425, EC 3.5.4.25). Catalysed by 3,4-dihydroxy 2-butanone 4-phosphate synthase / GTP cyclohydrolase II: ribBA (CA12_36510).
2. 2,5-Diamino-6-(5-phospho-D-ribosylamino)pyrimidin-4(3H)-one => 5-Amino-6-(5'-phosphoribosylamino)uracil. 2,5-Diamino-6-(5-phospho-D-ribosylamino)pyrimidin-4(3H)-one + H2O <=> 5-Amino-6-(5'-phosphoribosylamino)uracil + Ammonia (R03459, EC 3.5.4.26). Catalysed by diaminohydroxyphosphoribosylaminopyrimidine deaminase / 5-amino-6-(5-phosphoribosylamino)uracil reductase: ribD (CA12_37140).
3. 5-Amino-6-(5'-phosphoribosylamino)uracil => 5-Amino-6-(5'-phospho-D-ribitylamino)uracil. 5-Amino-6-(5'-phospho-D-ribitylamino)uracil + NADP+ <=> 5-Amino-6-(5'-phosphoribosylamino)uracil + NADPH + H+ (R03458, EC 1.1.1.193). Catalysed by diaminohydroxyphosphoribosylaminopyrimidine deaminase / 5-amino-6-(5-phosphoribosylamino)uracil reductase: ribD.
4. 5-Amino-6-(5'-phospho-D-ribitylamino)uracil => 5-Amino-6-(1-D-ribitylamino)uracil. Reaction R07280. No gene is listed for this step.
5. New starting compound: D-Ribulose 5-phosphate => L-3,4-Dihydroxybutan-2-one 4-phosphate. D-Ribulose 5-phosphate <=> L-3,4-Dihydroxybutan-2-one 4-phosphate + Formate (R07281, EC 4.1.99.12). Catalysed by 3,4-dihydroxy 2-butanone 4-phosphate synthase / GTP cyclohydrolase II: ribBA.
6. 5-Amino-6-(1-D-ribitylamino)uracil + L-3,4-Dihydroxybutan-2-one 4-phosphate => 6,7-Dimethyl-8-(D-ribityl)lumazine. 5-Amino-6-(1-D-ribitylamino)uracil + L-3,4-Dihydroxybutan-2-one 4-phosphate <=> 6,7-Dimethyl-8-(D-ribityl)lumazine + 2 H2O + Orthophosphate (R04457, EC 2.5.1.78). Catalysed by 6,7-dimethyl-8-ribityllumazine synthase: ribH (CA12_35290).
7. 6,7-Dimethyl-8-(D-ribityl)lumazine => Riboflavin. 2 6,7-Dimethyl-8-(D-ribityl)lumazine <=> Riboflavin + 5-Amino-6-(1-D-ribitylamino)uracil (R00066, EC 2.5.1.9). Catalysed by riboflavin synthase: ribE (CA12_07380).
8. Riboflavin => FMN. ATP + Riboflavin <=> ADP + FMN (R00549, EC 2.7.1.26). Catalysed by riboflavin kinase / FMN adenylyltransferase: ribF (CA12_21060).
9. FMN => FAD. ATP + FMN <=> Diphosphate + FAD (R00161, EC 2.7.7.2). Catalysed by riboflavin kinase / FMN adenylyltransferase: ribF.

[Further reactions]
  Dimethylallyl phosphate + Reduced FMN => Prenylated FMNH2. Dimethylallyl phosphate + Reduced FMN <=> Prenylated FMNH2 + Orthophosphate (R11225, EC 2.5.1.129). Catalysed by flavin prenyltransferase: CA12_43370.
  Dimethylallyl diphosphate => Dimethylallyl phosphate. Dimethylallyl diphosphate + H2O <=> Dimethylallyl phosphate + Orthophosphate (R12896, EC 3.6.1.-). Catalysed by ADP-ribose diphosphatase: nudF (CA12_24590).
